Isopentenyl diphosphate biosynthesis via DXP pathway in Streptomyces tubercidicus

Class: Isoprenoid biosynthesis. Proteins placed by automatic annotation (unreviewed entries).

Sub-pathway: isopentenyl diphosphate from 1-deoxy-D-xylulose 5-phosphate
Step 1 of 6: 1-deoxy-D-xylulose-5-phosphate reductoisomerase (EC 1.1.1.267). Genes: dxr (Stube_16080, A0A640URN3)
  2-C-methyl-D-erythritol 4-phosphate + NADP(+) = 1-deoxy-D-xylulose 5-phosphate + NADPH + H(+) [RHEA:13717]
Step 2 of 6: 2-C-methyl-D-erythritol 4-phosphate cytidylyltransferase (EC 2.7.7.60). Genes: ispD (Stube_26390, A0A640UV72)
  2-C-methyl-D-erythritol 4-phosphate + CTP + H(+) = 4-CDP-2-C-methyl-D-erythritol + diphosphate [RHEA:13429]
Step 3 of 6: 4-(cytidine 5'-diphospho)-2-C-methyl-D-erythritol kinase (EC 2.7.1.148). Genes: ispE (Stube_40160, A0A640UTI6)
  4-CDP-2-C-methyl-D-erythritol + ATP = 4-CDP-2-C-methyl-D-erythritol 2-phosphate + ADP + H(+) [RHEA:18437]
Step 4 of 6: 2-C-methyl-D-erythritol 2,4-cyclodiphosphate synthase (EC 4.6.1.12). Genes: ispF (Stube_26380, A0A640UUC2)
  4-CDP-2-C-methyl-D-erythritol 2-phosphate = 2-C-methyl-D-erythritol 2,4-cyclic diphosphate + CMP [RHEA:23864]
Step 5 of 6: (E)-4-hydroxy-3-methylbut-2-enyl-diphosphate synthase (flavodoxin) (EC 1.17.7.3). Genes: ispG2 (Stube_16060, A0A640ULM7)
  (2E)-4-hydroxy-3-methylbut-2-enyl diphosphate + oxidized [flavodoxin] + H2O + 2 H(+) = 2-C-methyl-D-erythritol 2,4-cyclic diphosphate + reduced [flavodoxin] [RHEA:43604]
Step 6 of 6: 4-hydroxy-3-methylbut-2-enyl diphosphate reductase (EC 1.17.7.4). Genes: ispH (Stube_21690, A0A640UTV3)
  isopentenyl diphosphate + 2 oxidized [2Fe-2S]-[ferredoxin] + H2O = (2E)-4-hydroxy-3-methylbut-2-enyl diphosphate + 2 reduced [2Fe-2S]-[ferredoxin] + 2 H(+) [RHEA:24488]
  dimethylallyl diphosphate + 2 oxidized [2Fe-2S]-[ferredoxin] + H2O = (2E)-4-hydroxy-3-methylbut-2-enyl diphosphate + 2 reduced [2Fe-2S]-[ferredoxin] + 2 H(+) [RHEA:24825]
